Protein lipoylation via endogenous pathway in Labedaea rhizosphaerae

Class: Protein modification. Proteins placed by automatic annotation (unreviewed entries).

Sub-pathway: protein N(6)-(lipoyl)lysine from octanoyl-[acyl-carrier-protein]
Step 1 of 2: lipoyl(octanoyl) transferase (EC 2.3.1.181). Genes: lipB (EV186_104111, A0A4R6S8N9)
  octanoyl-[ACP] + L-lysyl-[protein] = N(6)-octanoyl-L-lysyl-[protein] + holo-[ACP] + H(+) [RHEA:17665]
Step 2 of 2: lipoyl synthase (EC 2.8.1.8). Genes: lipA (EV186_104117, A0A4R6S9T2)
  [[Fe-S] cluster scaffold protein carrying a second [4Fe-4S](2+) cluster] + N(6)-octanoyl-L-lysyl-[protein] + 2 oxidized [2Fe-2S]-[ferredoxin] + 2 S-adenosyl-L-methionine + 4 H(+) = [[Fe-S] cluster scaffold protein] + N(6)-[(R)-dihydrolipoyl]-L-lysyl-[protein] + 4 Fe(3+) + 2 hydrogen sulfide + 2 5'-deoxyadenosine + 2 L-methionine + 2 reduced [2Fe-2S]-[ferredoxin] [RHEA:16585]
